Organism: Prasinoderma coloniale
Source: MapMan bin assignment (PLAZA 5.0)

Genes assigned to this bin (3):
- PRCOL_00001971
- PRCOL_00002315
- PRCOL_00006588

MapMan bin: Solute transport > carrier-mediated transport > APC superfamily > SulP family > sulfate transporter (SULTR)
Identifier: 24.2.3.1.1
Parent bin: Solute transport > carrier-mediated transport > APC superfamily > SulP family
